Organism: Rattus norvegicus

Receptors in cell-cell communication lists:
Tnfrsf18: listed by ConnectomeDB2025; inferred from the human pair; PMID 32769121

Ligand: Sectm1a